Fatty acid biosynthesis - Leisingera methylohalidivorans
KEGG pathway lmd00061
Organism: Leisingera methylohalidivorans (Prokaryotes > Bacteria > Alphaproteobacteria > Leisingera)
The steps and any description are KEGG's general ones. This genome's genes are matched to them by orthology.
Only part of this genome's gene assignments is listed here.
Class: Metabolism > Lipid metabolism

Fatty acid biosynthesis, elongation (module M00083, complete in this genome)
Step 1: Acetyl-[acyl-carrier protein] + Malonyl-[acyl-carrier protein] => Acetoacetyl-[acp]. Acetyl-[acyl-carrier protein] + Malonyl-[acyl-carrier protein] <=> Acetoacetyl-[acp] + CO2 + Acyl-carrier protein (R04355, EC 2.3.1.179, 2.3.1.41). Catalysed by 3-oxoacyl-[acyl-carrier-protein] synthase I: METH_02175; 3-oxoacyl-[acyl-carrier-protein] synthase II: METH_09405.
Step 2: Acetoacetyl-[acp] <=> (3R)-3-Hydroxybutanoyl-[acyl-carrier protein]. (3R)-3-Hydroxybutanoyl-[acyl-carrier protein] + NADP+ <=> Acetoacetyl-[acp] + NADPH + H+ (R04533, EC 1.1.1.100). Catalysed by 3-oxoacyl-[acyl-carrier protein] reductase: METH_09435, METH_11990, METH_17370, fabG (METH_18940).
Step 3: (3R)-3-Hydroxybutanoyl-[acyl-carrier protein] <=> But-2-enoyl-[acyl-carrier protein]. (3R)-3-Hydroxybutanoyl-[acyl-carrier protein] <=> But-2-enoyl-[acyl-carrier protein] + H2O (R04428, EC 4.2.1.59). Catalysed by 3-hydroxyacyl-[acyl-carrier protein] dehydratase / trans-2-decenoyl-[acyl-carrier protein] isomerase: METH_02180; 3-hydroxyacyl-[acyl-carrier-protein] dehydratase: METH_10195.
Step 4: But-2-enoyl-[acyl-carrier protein] <=> Butyryl-[acp]. Butyryl-[acp] + NAD+ <=> But-2-enoyl-[acyl-carrier protein] + NADH + H+ (R04429, EC 1.3.1.9). Catalysed by enoyl-[acyl-carrier protein] reductase I: METH_02170, METH_08880. Alternatively: Butyryl-[acp] + NADP+ <=> But-2-enoyl-[acyl-carrier protein] + NADPH + H+ (R04430, EC 1.3.1.10). Catalysed by enoyl-[acyl-carrier protein] reductase I: METH_02170, METH_08880.
Step 5: Butyryl-[acp] + Malonyl-[acyl-carrier protein] => 3-Oxohexanoyl-[acp]. Butyryl-[acp] + Malonyl-[acyl-carrier protein] <=> 3-Oxohexanoyl-[acp] + CO2 + Acyl-carrier protein (R04952, EC 2.3.1.179, 2.3.1.41). Catalysed by 3-oxoacyl-[acyl-carrier-protein] synthase I: METH_02175; 3-oxoacyl-[acyl-carrier-protein] synthase II: METH_09405.
Step 6: 3-Oxohexanoyl-[acp] <=> (3R)-3-Hydroxyhexanoyl-[acyl-carrier protein]. (3R)-3-Hydroxyhexanoyl-[acyl-carrier protein] + NADP+ <=> 3-Oxohexanoyl-[acp] + NADPH + H+ (R04953, EC 1.1.1.100). Catalysed by 3-oxoacyl-[acyl-carrier protein] reductase: METH_09435, METH_11990, METH_17370, fabG.
Step 7: (3R)-3-Hydroxyhexanoyl-[acyl-carrier protein] <=> trans-Hex-2-enoyl-[acp]. (3R)-3-Hydroxyhexanoyl-[acyl-carrier protein] <=> trans-Hex-2-enoyl-[acp] + H2O (R04954, EC 4.2.1.59). Catalysed by 3-hydroxyacyl-[acyl-carrier protein] dehydratase / trans-2-decenoyl-[acyl-carrier protein] isomerase: METH_02180; 3-hydroxyacyl-[acyl-carrier-protein] dehydratase: METH_10195.
Step 8: trans-Hex-2-enoyl-[acp] <=> Hexanoyl-[acp]. Hexanoyl-[acp] + NAD+ <=> trans-Hex-2-enoyl-[acp] + NADH + H+ (R04955, EC 1.3.1.9). Catalysed by enoyl-[acyl-carrier protein] reductase I: METH_02170, METH_08880. Alternatively: Hexanoyl-[acp] + NADP+ <=> trans-Hex-2-enoyl-[acp] + NADPH + H+ (R04956, EC 1.3.1.10). Catalysed by enoyl-[acyl-carrier protein] reductase I: METH_02170, METH_08880.
Step 9: Hexanoyl-[acp] + Malonyl-[acyl-carrier protein] => 3-Oxooctanoyl-[acp]. Hexanoyl-[acp] + Malonyl-[acyl-carrier protein] <=> 3-Oxooctanoyl-[acp] + CO2 + Acyl-carrier protein (R04957, EC 2.3.1.179, 2.3.1.41). Catalysed by 3-oxoacyl-[acyl-carrier-protein] synthase I: METH_02175; 3-oxoacyl-[acyl-carrier-protein] synthase II: METH_09405.
Step 10: 3-Oxooctanoyl-[acp] <=> (3R)-3-Hydroxyoctanoyl-[acyl-carrier protein]. (3R)-3-Hydroxyoctanoyl-[acyl-carrier protein] + NADP+ <=> 3-Oxooctanoyl-[acp] + NADPH + H+ (R04536, EC 1.1.1.100). Catalysed by 3-oxoacyl-[acyl-carrier protein] reductase: METH_09435, METH_11990, METH_17370, fabG.
Step 11: (3R)-3-Hydroxyoctanoyl-[acyl-carrier protein] <=> trans-Oct-2-enoyl-[acp]. (3R)-3-Hydroxyoctanoyl-[acyl-carrier protein] <=> trans-Oct-2-enoyl-[acp] + H2O (R04537, EC 4.2.1.59). Catalysed by 3-hydroxyacyl-[acyl-carrier protein] dehydratase / trans-2-decenoyl-[acyl-carrier protein] isomerase: METH_02180; 3-hydroxyacyl-[acyl-carrier-protein] dehydratase: METH_10195.
Step 12: trans-Oct-2-enoyl-[acp] <=> Octanoyl-[acp]. Octanoyl-[acp] + NAD+ <=> trans-Oct-2-enoyl-[acp] + NADH + H+ (R04958, EC 1.3.1.9). Catalysed by enoyl-[acyl-carrier protein] reductase I: METH_02170, METH_08880. Alternatively: Octanoyl-[acp] + NADP+ <=> trans-Oct-2-enoyl-[acp] + NADPH + H+ (R04959, EC 1.3.1.10). Catalysed by enoyl-[acyl-carrier protein] reductase I: METH_02170, METH_08880.
Step 13: Octanoyl-[acp] + Malonyl-[acyl-carrier protein] => 3-Oxodecanoyl-[acp]. Octanoyl-[acp] + Malonyl-[acyl-carrier protein] <=> 3-Oxodecanoyl-[acp] + CO2 + Acyl-carrier protein (R04960, EC 2.3.1.179, 2.3.1.41). Catalysed by 3-oxoacyl-[acyl-carrier-protein] synthase I: METH_02175; 3-oxoacyl-[acyl-carrier-protein] synthase II: METH_09405.
Step 14: 3-Oxodecanoyl-[acp] <=> (3R)-3-Hydroxydecanoyl-[acyl-carrier protein]. (3R)-3-Hydroxydecanoyl-[acyl-carrier protein] + NADP+ <=> 3-Oxodecanoyl-[acp] + NADPH (R04534, EC 1.1.1.100). Catalysed by 3-oxoacyl-[acyl-carrier protein] reductase: METH_09435, METH_11990, METH_17370, fabG.
Step 15: (3R)-3-Hydroxydecanoyl-[acyl-carrier protein] <=> trans-Dec-2-enoyl-[acp]. (3R)-3-Hydroxydecanoyl-[acyl-carrier protein] <=> trans-Dec-2-enoyl-[acp] + H2O (R04535, EC 4.2.1.59). Catalysed by 3-hydroxyacyl-[acyl-carrier protein] dehydratase / trans-2-decenoyl-[acyl-carrier protein] isomerase: METH_02180; 3-hydroxyacyl-[acyl-carrier-protein] dehydratase: METH_10195.
Step 16: trans-Dec-2-enoyl-[acp] <=> Decanoyl-[acp]. Decanoyl-[acp] + NAD+ <=> trans-Dec-2-enoyl-[acp] + NADH + H+ (R04961, EC 1.3.1.9). Catalysed by enoyl-[acyl-carrier protein] reductase I: METH_02170, METH_08880. Alternatively: Decanoyl-[acp] + NADP+ <=> trans-Dec-2-enoyl-[acp] + NADPH + H+ (R04962, EC 1.3.1.10). Catalysed by enoyl-[acyl-carrier protein] reductase I: METH_02170, METH_08880.
Step 17: Decanoyl-[acp] + Malonyl-[acyl-carrier protein] => 3-Oxododecanoyl-[acp]. Decanoyl-[acp] + Malonyl-[acyl-carrier protein] <=> 3-Oxododecanoyl-[acp] + CO2 + Acyl-carrier protein (R04963, EC 2.3.1.179, 2.3.1.41). Catalysed by 3-oxoacyl-[acyl-carrier-protein] synthase I: METH_02175; 3-oxoacyl-[acyl-carrier-protein] synthase II: METH_09405.
Step 18: 3-Oxododecanoyl-[acp] <=> (3R)-3-Hydroxydodecanoyl-[acyl-carrier protein]. (3R)-3-Hydroxydodecanoyl-[acyl-carrier protein] + NADP+ <=> 3-Oxododecanoyl-[acp] + NADPH + H+ (R04964, EC 1.1.1.100). Catalysed by 3-oxoacyl-[acyl-carrier protein] reductase: METH_09435, METH_11990, METH_17370, fabG.
Step 19: (3R)-3-Hydroxydodecanoyl-[acyl-carrier protein] <=> trans-Dodec-2-enoyl-[acp]. (3R)-3-Hydroxydodecanoyl-[acyl-carrier protein] <=> trans-Dodec-2-enoyl-[acp] + H2O (R04965, EC 4.2.1.59). Catalysed by 3-hydroxyacyl-[acyl-carrier protein] dehydratase / trans-2-decenoyl-[acyl-carrier protein] isomerase: METH_02180; 3-hydroxyacyl-[acyl-carrier-protein] dehydratase: METH_10195.
Step 20: trans-Dodec-2-enoyl-[acp] <=> Dodecanoyl-[acyl-carrier protein]. Dodecanoyl-[acyl-carrier protein] + NAD+ <=> trans-Dodec-2-enoyl-[acp] + NADH + H+ (R04724, EC 1.3.1.9). Catalysed by enoyl-[acyl-carrier protein] reductase I: METH_02170, METH_08880. Alternatively: Dodecanoyl-[acyl-carrier protein] + NADP+ <=> trans-Dodec-2-enoyl-[acp] + NADPH + H+ (R04725, EC 1.3.1.10). Catalysed by enoyl-[acyl-carrier protein] reductase I: METH_02170, METH_08880.
Step 21: Dodecanoyl-[acyl-carrier protein] + Malonyl-[acyl-carrier protein] => 3-Oxotetradecanoyl-[acp]. Dodecanoyl-[acyl-carrier protein] + Malonyl-[acyl-carrier protein] <=> 3-Oxotetradecanoyl-[acp] + CO2 + Acyl-carrier protein (R04726, EC 2.3.1.179, 2.3.1.41). Catalysed by 3-oxoacyl-[acyl-carrier-protein] synthase I: METH_02175; 3-oxoacyl-[acyl-carrier-protein] synthase II: METH_09405.
Step 22: 3-Oxotetradecanoyl-[acp] <=> (3R)-3-Hydroxytetradecanoyl-[acyl-carrier protein]. (3R)-3-Hydroxytetradecanoyl-[acyl-carrier protein] + NADP+ <=> 3-Oxotetradecanoyl-[acp] + NADPH + H+ (R04566, EC 1.1.1.100). Catalysed by 3-oxoacyl-[acyl-carrier protein] reductase: METH_09435, METH_11990, METH_17370, fabG.
Step 23: (3R)-3-Hydroxytetradecanoyl-[acyl-carrier protein] <=> trans-Tetradec-2-enoyl-[acp]. (3R)-3-Hydroxytetradecanoyl-[acyl-carrier protein] <=> trans-Tetradec-2-enoyl-[acp] + H2O (R04568, EC 4.2.1.59). Catalysed by 3-hydroxyacyl-[acyl-carrier protein] dehydratase / trans-2-decenoyl-[acyl-carrier protein] isomerase: METH_02180; 3-hydroxyacyl-[acyl-carrier-protein] dehydratase: METH_10195.
Step 24: trans-Tetradec-2-enoyl-[acp] <=> Tetradecanoyl-[acp]. Tetradecanoyl-[acp] + NAD+ <=> trans-Tetradec-2-enoyl-[acp] + NADH + H+ (R04966, EC 1.3.1.9). Catalysed by enoyl-[acyl-carrier protein] reductase I: METH_02170, METH_08880. Alternatively: Tetradecanoyl-[acp] + NADP+ <=> trans-Tetradec-2-enoyl-[acp] + NADPH + H+ (R04967, EC 1.3.1.10). Catalysed by enoyl-[acyl-carrier protein] reductase I: METH_02170, METH_08880.
Step 25: Tetradecanoyl-[acp] + Malonyl-[acyl-carrier protein] => 3-Oxohexadecanoyl-[acp]. Tetradecanoyl-[acp] + Malonyl-[acyl-carrier protein] <=> 3-Oxohexadecanoyl-[acp] + CO2 + Acyl-carrier protein (R04968, EC 2.3.1.179, 2.3.1.41). Catalysed by 3-oxoacyl-[acyl-carrier-protein] synthase I: METH_02175; 3-oxoacyl-[acyl-carrier-protein] synthase II: METH_09405.
Step 26: 3-Oxohexadecanoyl-[acp] <=> (3R)-3-Hydroxypalmitoyl-[acyl-carrier protein]. (3R)-3-Hydroxypalmitoyl-[acyl-carrier protein] + NADP+ <=> 3-Oxohexadecanoyl-[acp] + NADPH + H+ (R04543, EC 1.1.1.100). Catalysed by 3-oxoacyl-[acyl-carrier protein] reductase: METH_09435, METH_11990, METH_17370, fabG.
Step 27: (3R)-3-Hydroxypalmitoyl-[acyl-carrier protein] <=> trans-Hexadec-2-enoyl-[acp]. (3R)-3-Hydroxypalmitoyl-[acyl-carrier protein] <=> trans-Hexadec-2-enoyl-[acp] + H2O (R04544, EC 4.2.1.59). Catalysed by 3-hydroxyacyl-[acyl-carrier protein] dehydratase / trans-2-decenoyl-[acyl-carrier protein] isomerase: METH_02180; 3-hydroxyacyl-[acyl-carrier-protein] dehydratase: METH_10195.
Step 28: trans-Hexadec-2-enoyl-[acp] <=> Hexadecanoyl-[acp]. Hexadecanoyl-[acp] + NAD+ <=> trans-Hexadec-2-enoyl-[acp] + NADH + H+ (R04969, EC 1.3.1.9). Catalysed by enoyl-[acyl-carrier protein] reductase I: METH_02170, METH_08880. Alternatively: Hexadecanoyl-[acp] + NADP+ <=> trans-Hexadec-2-enoyl-[acp] + NADPH + H+ (R04970, EC 1.3.1.10). Catalysed by enoyl-[acyl-carrier protein] reductase I: METH_02170, METH_08880.

Fatty acid biosynthesis, initiation (module M00082, partly present)
Step 1: Acetyl-CoA <=> Malonyl-CoA. ATP + Acetyl-CoA + HCO3- <=> ADP + Orthophosphate + Malonyl-CoA (R00742, EC 6.4.1.2). Catalysed by acetyl-CoA carboxylase, biotin carboxylase subunit: METH_07465; acetyl-CoA carboxylase carboxyl transferase subunit alpha: METH_02315; acetyl-CoA carboxylase carboxyl transferase subunit beta: METH_18725.
Step 2: Malonyl-CoA => Malonyl-[acyl-carrier protein]. Malonyl-CoA + Acyl-carrier protein <=> CoA + Malonyl-[acyl-carrier protein] (R01626, EC 2.3.1.39). Catalysed by [acyl-carrier-protein] S-malonyltransferase: METH_09440, METH_19390.
Step 3: From the substrate of step 1: Acetyl-CoA => Acetyl-[acyl-carrier protein]. Reaction R01624.
Step 4: Acetyl-[acyl-carrier protein] + Malonyl-[acyl-carrier protein] => Acetoacetyl-[acp]. Reaction R04355 (METH_02175, METH_09405), as in step 1 of module M00083.
* Alternative to steps 3-4: Acetyl-CoA + Malonyl-[acyl-carrier protein] => Acetoacetyl-[acp]. Acetyl-CoA + Malonyl-[acyl-carrier protein] <=> Acetoacetyl-[acp] + CoA + CO2 (R10707, EC 2.3.1.180). Catalysed by 3-oxoacyl-[acyl-carrier-protein] synthase III: METH_10935, METH_16920.

Further reactions
* Hexadecanoic acid => Palmitoyl-CoA. ATP + Hexadecanoic acid + CoA <=> AMP + Palmitoyl-CoA + Diphosphate (R01280, EC 6.2.1.3). Catalysed by long-chain-fatty-acid---CoA ligase: METH_00215, METH_07480.
* Acyl-[acyl-carrier protein] + Malonyl-[acyl-carrier protein] => 3-Oxoacyl-[acyl-carrier protein]. Acyl-[acyl-carrier protein] + Malonyl-[acyl-carrier protein] <=> 3-Oxoacyl-[acyl-carrier protein] + CO2 + Acyl-carrier protein (R02768, EC 2.3.1.179, 2.3.1.41). Catalysed by 3-oxoacyl-[acyl-carrier-protein] synthase I: METH_02175; 3-oxoacyl-[acyl-carrier-protein] synthase II: METH_09405.
* 3-Oxoacyl-[acyl-carrier protein] <=> (3R)-3-Hydroxyacyl-[acyl-carrier protein]. (3R)-3-Hydroxyacyl-[acyl-carrier protein] + NADP+ <=> 3-Oxoacyl-[acyl-carrier protein] + NADPH + H+ (R02767, EC 1.1.1.100). Catalysed by 3-oxoacyl-[acyl-carrier protein] reductase: METH_09435, METH_11990, METH_17370, fabG.
* (3R)-3-Hydroxyacyl-[acyl-carrier protein] <=> trans-2,3-Dehydroacyl-[acyl-carrier protein]. (3R)-3-Hydroxyacyl-[acyl-carrier protein] <=> trans-2,3-Dehydroacyl-[acyl-carrier protein] + H2O (R10208, EC 4.2.1.59). Catalysed by 3-hydroxyacyl-[acyl-carrier protein] dehydratase / trans-2-decenoyl-[acyl-carrier protein] isomerase: METH_02180; 3-hydroxyacyl-[acyl-carrier-protein] dehydratase: METH_10195.
* trans-2,3-Dehydroacyl-[acyl-carrier protein] <=> Acyl-[acyl-carrier protein]. Acyl-[acyl-carrier protein] + NAD+ <=> trans-2,3-Dehydroacyl-[acyl-carrier protein] + NADH + H+ (R01403, EC 1.3.1.9). Catalysed by enoyl-[acyl-carrier protein] reductase I: METH_02170, METH_08880.
* trans-2,3-Dehydroacyl-[acyl-carrier protein] <=> Acyl-[acyl-carrier protein]. Acyl-[acyl-carrier protein] + NADP+ <=> trans-2,3-Dehydroacyl-[acyl-carrier protein] + NADPH + H+ (R01404, EC 1.3.1.10). Catalysed by enoyl-[acyl-carrier protein] reductase I: METH_02170, METH_08880.
* Hexadecanoyl-[acp] + Malonyl-[acyl-carrier protein] => 3-Oxostearoyl-[acp]. Hexadecanoyl-[acp] + Malonyl-[acyl-carrier protein] <=> 3-Oxostearoyl-[acp] + Acyl-carrier protein + CO2 (R07762, EC 2.3.1.179, 2.3.1.41). Catalysed by 3-oxoacyl-[acyl-carrier-protein] synthase I: METH_02175; 3-oxoacyl-[acyl-carrier-protein] synthase II: METH_09405.
* 3-Oxostearoyl-[acp] <=> (3R)-3-Hydroxyoctadecanoyl-[acyl-carrier protein]. 3-Oxostearoyl-[acp] + NADPH + H+ <=> (3R)-3-Hydroxyoctadecanoyl-[acyl-carrier protein] + NADP+ (R07763, EC 1.1.1.100). Catalysed by 3-oxoacyl-[acyl-carrier protein] reductase: METH_09435, METH_11990, METH_17370, fabG.
* (3R)-3-Hydroxyoctadecanoyl-[acyl-carrier protein] <=> (2E)-Octadecenoyl-[acp]. (3R)-3-Hydroxyoctadecanoyl-[acyl-carrier protein] <=> (2E)-Octadecenoyl-[acp] + H2O (R07764, EC 2.3.1.-, 4.2.1.-). Catalysed by 3-hydroxyacyl-[acyl-carrier-protein] dehydratase: METH_10195.
* (2E)-Octadecenoyl-[acp] <=> Octadecanoyl-[acyl-carrier protein]. (2E)-Octadecenoyl-[acp] + NADH + H+ <=> Octadecanoyl-[acyl-carrier protein] + NAD+ (R07765, EC 1.3.1.9). Catalysed by enoyl-[acyl-carrier protein] reductase I: METH_02170, METH_08880.
* trans-Dec-2-enoyl-[acp] <=> cis-Dec-3-enoyl-[acp] (R07639, EC 5.3.3.14). Catalysed by 3-hydroxyacyl-[acyl-carrier protein] dehydratase / trans-2-decenoyl-[acyl-carrier protein] isomerase: METH_02180.
* Long-chain fatty acid => Long-chain acyl-CoA. ATP + Long-chain fatty acid + CoA <=> AMP + Diphosphate + Long-chain acyl-CoA (R00390, EC 6.2.1.3). Catalysed by long-chain-fatty-acid---CoA ligase: METH_00215, METH_07480.

Modules complete in this genome
* beta-Oxidation, acyl-CoA synthesis (M00086)
* Fatty acid biosynthesis, elongation (M00083)
